Organism: Salix purpurea
Source: PlantRegMap (part 1 of 2)
Method: promoter scan with the factor's binding motif, no further support

Genes with the motif in their promoter (1720):
SapurV1A.0305s0100, SapurV1A.0008s0450, SapurV1A.0025s0240, SapurV1A.2352s0040, SapurV1A.0855s0060, SapurV1A.0182s0060, SapurV1A.2405s0020, SapurV1A.1200s0010, SapurV1A.0005s0590, SapurV1A.0001s2340, SapurV1A.0669s0110, SapurV1A.0425s0290, SapurV1A.0108s0170, SapurV1A.0500s0280, SapurV1A.0273s0040, SapurV1A.3174s0020, SapurV1A.0552s0040, SapurV1A.2107s0030, SapurV1A.0001s1870, SapurV1A.0054s0480, SapurV1A.0026s0020, SapurV1A.0065s0010, SapurV1A.0010s0460, SapurV1A.0714s0020, SapurV1A.0349s0120,
SapurV1A.0158s0110, SapurV1A.0259s0110, SapurV1A.0218s0420, SapurV1A.0984s0110, SapurV1A.0323s0100, SapurV1A.0448s0040, SapurV1A.2075s0030, SapurV1A.0516s0100, SapurV1A.0362s0320, SapurV1A.1260s0030, SapurV1A.0194s0280, SapurV1A.7296s0010, SapurV1A.0130s0450, SapurV1A.0361s0290, SapurV1A.0152s0420, SapurV1A.0951s0060, SapurV1A.1519s0070, SapurV1A.0058s0110, SapurV1A.0270s0300, SapurV1A.1083s0030, SapurV1A.0776s0110, SapurV1A.0048s0320, SapurV1A.0729s0090, SapurV1A.0603s0080, SapurV1A.0047s0570,
SapurV1A.0452s0160, SapurV1A.5388s0010, SapurV1A.0088s0050, SapurV1A.1383s0080, SapurV1A.1271s0130, SapurV1A.2356s0020, SapurV1A.0220s0410, SapurV1A.1689s0020, SapurV1A.4705s0010, SapurV1A.0063s0630, SapurV1A.0487s0280, SapurV1A.0577s0270, SapurV1A.0363s0170, SapurV1A.0761s0080, SapurV1A.0104s0040, SapurV1A.0952s0060, SapurV1A.0733s0080, SapurV1A.4624s0010, SapurV1A.0458s0080, SapurV1A.0290s0130, SapurV1A.0228s0160, SapurV1A.0134s0220, SapurV1A.0081s0190, SapurV1A.0259s0270, SapurV1A.0063s0510,
SapurV1A.0001s2320, SapurV1A.0033s0070, SapurV1A.0095s0630, SapurV1A.0007s0920, SapurV1A.0006s0150, SapurV1A.2581s0010, SapurV1A.0635s0050, SapurV1A.1388s0070, SapurV1A.3474s0020, SapurV1A.0453s0050, SapurV1A.0031s0020, SapurV1A.3038s0010, SapurV1A.0007s0590, SapurV1A.0005s1340, SapurV1A.0172s0060, SapurV1A.0109s0090, SapurV1A.1061s0040, SapurV1A.0431s0120, SapurV1A.4005s0010, SapurV1A.1655s0020, SapurV1A.0293s0180, SapurV1A.0031s0250, SapurV1A.0504s0220, SapurV1A.1933s0030, SapurV1A.0928s0040,
SapurV1A.0699s0140, SapurV1A.0097s0080, SapurV1A.0014s0790, SapurV1A.0458s0220, SapurV1A.0626s0040, SapurV1A.0020s0290, SapurV1A.0013s0830, SapurV1A.1081s0100, SapurV1A.1481s0050, SapurV1A.0298s0170, SapurV1A.2611s0010, SapurV1A.0062s0140, SapurV1A.0134s0430, SapurV1A.1011s0050, SapurV1A.1706s0030, SapurV1A.0486s0080, SapurV1A.0159s0150, SapurV1A.1115s0060, SapurV1A.0920s0210, SapurV1A.0028s0740, SapurV1A.0448s0100, SapurV1A.0216s0120, SapurV1A.0553s0060, SapurV1A.0703s0170, SapurV1A.0189s0030,
SapurV1A.0641s0050, SapurV1A.1171s0020, SapurV1A.0052s0680, SapurV1A.0820s0010, SapurV1A.3428s0010, SapurV1A.0168s0060, SapurV1A.2484s0010, SapurV1A.0373s0090, SapurV1A.4861s0020, SapurV1A.0679s0020, SapurV1A.0310s0120, SapurV1A.0296s0140, SapurV1A.0383s0010, SapurV1A.0302s0160, SapurV1A.0586s0110, SapurV1A.0183s0330, SapurV1A.0659s0130, SapurV1A.0340s0230, SapurV1A.0103s0270, SapurV1A.2833s0020, SapurV1A.0119s0060, SapurV1A.1209s0060, SapurV1A.0043s0710, SapurV1A.0494s0140, SapurV1A.1056s0040,
SapurV1A.0197s0040, SapurV1A.0824s0090, SapurV1A.0945s0060, SapurV1A.1558s0040, SapurV1A.0517s0190, SapurV1A.4586s0020, SapurV1A.0118s0210, SapurV1A.0213s0230, SapurV1A.0820s0150, SapurV1A.2405s0030, SapurV1A.0102s0410, SapurV1A.0529s0030, SapurV1A.0046s0240, SapurV1A.0542s0080, SapurV1A.0411s0090, SapurV1A.0472s0080, SapurV1A.0406s0170, SapurV1A.0717s0040, SapurV1A.0010s0240, SapurV1A.0178s0070, SapurV1A.2313s0030, SapurV1A.0100s0200, SapurV1A.0424s0210, SapurV1A.3169s0010, SapurV1A.1108s0060,
SapurV1A.0017s0780, SapurV1A.0088s0250, SapurV1A.1000s0020, SapurV1A.0701s0100, SapurV1A.0194s0080, SapurV1A.0053s0700, SapurV1A.0218s0180, SapurV1A.0445s0170, SapurV1A.0004s0330, SapurV1A.0036s0660, SapurV1A.0204s0060, SapurV1A.0720s0150, SapurV1A.0612s0140, SapurV1A.0006s1120, SapurV1A.0330s0130, SapurV1A.0009s0400, SapurV1A.0405s0140, SapurV1A.0579s0180, SapurV1A.2816s0020, SapurV1A.0186s0390, SapurV1A.0797s0030, SapurV1A.0333s0070, SapurV1A.0882s0060, SapurV1A.1355s0050, SapurV1A.0893s0050,
SapurV1A.0025s0910, SapurV1A.0668s0060, SapurV1A.1256s0020, SapurV1A.1218s0050, SapurV1A.0225s0090, SapurV1A.0385s0070, SapurV1A.0764s0150, SapurV1A.1534s0010, SapurV1A.0798s0150, SapurV1A.0262s0190, SapurV1A.0544s0020, SapurV1A.0133s0290, SapurV1A.1242s0030, SapurV1A.0391s0080, SapurV1A.0396s0160, SapurV1A.0048s0310, SapurV1A.0956s0110, SapurV1A.0059s0480, SapurV1A.0449s0220, SapurV1A.0038s0330, SapurV1A.0396s0040, SapurV1A.0559s0210, SapurV1A.0751s0140, SapurV1A.0152s0200, SapurV1A.0557s0310,
SapurV1A.1047s0040, SapurV1A.0542s0180, SapurV1A.1426s0030, SapurV1A.0052s0530, SapurV1A.0084s0110, SapurV1A.1105s0060, SapurV1A.0037s0390, SapurV1A.0415s0090, SapurV1A.2242s0030, SapurV1A.1403s0080, SapurV1A.1896s0020, SapurV1A.0029s0810, SapurV1A.0039s0110, SapurV1A.0022s0180, SapurV1A.0156s0170, SapurV1A.3056s0010, SapurV1A.0399s0230, SapurV1A.0025s0690, SapurV1A.1648s0010, SapurV1A.0985s0170, SapurV1A.1040s0050, SapurV1A.0023s0180, SapurV1A.0030s0420, SapurV1A.0587s0210, SapurV1A.0082s0080,
SapurV1A.1909s0020, SapurV1A.1776s0030, SapurV1A.0012s0390, SapurV1A.0860s0040, SapurV1A.0017s0260, SapurV1A.5342s0010, SapurV1A.0534s0170, SapurV1A.0168s0290, SapurV1A.0676s0150, SapurV1A.0205s0040, SapurV1A.0141s0270, SapurV1A.0877s0020, SapurV1A.1124s0070, SapurV1A.0334s0060, SapurV1A.2581s0020, SapurV1A.0104s0120, SapurV1A.0902s0020, SapurV1A.3393s0010, SapurV1A.0066s0570, SapurV1A.1402s0030, SapurV1A.0473s0050, SapurV1A.0044s0030, SapurV1A.0004s1040, SapurV1A.0852s0110, SapurV1A.0690s0010,
SapurV1A.0734s0150, SapurV1A.0231s0040, SapurV1A.0326s0340, SapurV1A.0550s0290, SapurV1A.0580s0190, SapurV1A.0084s0290, SapurV1A.1418s0020, SapurV1A.0306s0100, SapurV1A.0321s0070, SapurV1A.0081s0320, SapurV1A.1085s0110, SapurV1A.0579s0110, SapurV1A.0018s0340, SapurV1A.0293s0110, SapurV1A.0077s0330, SapurV1A.0769s0110, SapurV1A.0726s0150, SapurV1A.0242s0170, SapurV1A.0367s0380, SapurV1A.0197s0290, SapurV1A.0159s0370, SapurV1A.1118s0070, SapurV1A.0588s0170, SapurV1A.0167s0240, SapurV1A.0930s0140,
SapurV1A.0695s0050, SapurV1A.2649s0020, SapurV1A.0956s0130, SapurV1A.2542s0030, SapurV1A.0219s0220, SapurV1A.5628s0010, SapurV1A.0085s0370, SapurV1A.0070s0670, SapurV1A.1365s0010, SapurV1A.0534s0220, SapurV1A.3958s0030, SapurV1A.0068s0110, SapurV1A.1223s0070, SapurV1A.0002s0200, SapurV1A.0574s0130, SapurV1A.0051s0090, SapurV1A.0053s0090, SapurV1A.0241s0270, SapurV1A.0619s0050, SapurV1A.3627s0010, SapurV1A.3197s0010, SapurV1A.0875s0040, SapurV1A.1123s0080, SapurV1A.4011s0010, SapurV1A.0066s0450,
SapurV1A.0369s0400, SapurV1A.1088s0010, SapurV1A.0490s0130, SapurV1A.0373s0070, SapurV1A.0376s0040, SapurV1A.0507s0270, SapurV1A.1154s0060, SapurV1A.0204s0170, SapurV1A.0129s0100, SapurV1A.0182s0130, SapurV1A.0906s0020, SapurV1A.0029s0580, SapurV1A.0324s0130, SapurV1A.0008s0540, SapurV1A.1229s0090, SapurV1A.0850s0130, SapurV1A.0080s0200, SapurV1A.4688s0010, SapurV1A.0134s0300, SapurV1A.0480s0160, SapurV1A.0463s0160, SapurV1A.1947s0030, SapurV1A.3283s0010, SapurV1A.0571s0180, SapurV1A.1293s0010,
SapurV1A.0460s0160, SapurV1A.0691s0170, SapurV1A.0550s0140, SapurV1A.0260s0010, SapurV1A.1475s0020, SapurV1A.0486s0240, SapurV1A.1880s0010, SapurV1A.0287s0080, SapurV1A.1474s0050, SapurV1A.1149s0040, SapurV1A.0086s0050, SapurV1A.0306s0010, SapurV1A.0096s0270, SapurV1A.0129s0190, SapurV1A.1622s0090, SapurV1A.1156s0040, SapurV1A.0013s0640, SapurV1A.0419s0320, SapurV1A.0334s0010, SapurV1A.0035s0610, SapurV1A.0711s0060, SapurV1A.1160s0110, SapurV1A.0498s0040, SapurV1A.0255s0120, SapurV1A.1338s0050,
SapurV1A.1204s0030, SapurV1A.2281s0020, SapurV1A.1632s0040, SapurV1A.0120s0040, SapurV1A.0074s0010, SapurV1A.1157s0040, SapurV1A.0027s0730, SapurV1A.0828s0010, SapurV1A.2493s0020, SapurV1A.0823s0060, SapurV1A.0923s0150, SapurV1A.1344s0010, SapurV1A.5103s0010, SapurV1A.0517s0070, SapurV1A.0012s0510, SapurV1A.0023s0700, SapurV1A.0317s0130, SapurV1A.0126s0260, SapurV1A.3488s0030, SapurV1A.2087s0030, SapurV1A.0074s0300, SapurV1A.1962s0030, SapurV1A.0786s0080, SapurV1A.0007s0620, SapurV1A.2764s0010,
SapurV1A.0437s0030, SapurV1A.0539s0270, SapurV1A.0691s0220, SapurV1A.0773s0020, SapurV1A.2298s0030, SapurV1A.0369s0020, SapurV1A.0107s0240, SapurV1A.0234s0160, SapurV1A.0240s0020, SapurV1A.0901s0070, SapurV1A.0039s0120, SapurV1A.0456s0100, SapurV1A.4646s0020, SapurV1A.0620s0180, SapurV1A.1463s0010, SapurV1A.0346s0100, SapurV1A.0422s0050, SapurV1A.0047s0350, SapurV1A.0294s0270, SapurV1A.3246s0010, SapurV1A.1424s0010, SapurV1A.0781s0060, SapurV1A.0445s0160, SapurV1A.0154s0290, SapurV1A.1391s0080,
SapurV1A.0463s0150, SapurV1A.0342s0030, SapurV1A.1078s0060, SapurV1A.0506s0090, SapurV1A.0449s0130, SapurV1A.0008s0960, SapurV1A.1044s0060, SapurV1A.1320s0010, SapurV1A.0005s1230, SapurV1A.3037s0020, SapurV1A.0754s0080, SapurV1A.1677s0020, SapurV1A.0192s0220, SapurV1A.0168s0500, SapurV1A.0684s0010, SapurV1A.0994s0080, SapurV1A.0098s0090, SapurV1A.0296s0200, SapurV1A.0002s1200, SapurV1A.0446s0220, SapurV1A.0601s0210, SapurV1A.1232s0040, SapurV1A.0070s0150, SapurV1A.0233s0320, SapurV1A.0222s0230,
SapurV1A.0290s0080, SapurV1A.0063s0420, SapurV1A.0505s0170, SapurV1A.0098s0320, SapurV1A.0244s0130, SapurV1A.2042s0020, SapurV1A.0029s0130, SapurV1A.0949s0120, SapurV1A.1968s0060, SapurV1A.0616s0050, SapurV1A.1318s0070, SapurV1A.1914s0040, SapurV1A.3093s0010, SapurV1A.0840s0020, SapurV1A.0021s0320, SapurV1A.0230s0160, SapurV1A.0910s0280, SapurV1A.0254s0220, SapurV1A.0788s0200, SapurV1A.0177s0080, SapurV1A.0186s0620, SapurV1A.1170s0070, SapurV1A.4302s0010, SapurV1A.3509s0010, SapurV1A.0126s0170,
SapurV1A.0282s0050, SapurV1A.0051s0270, SapurV1A.0310s0090, SapurV1A.5148s0010, SapurV1A.0013s0850, SapurV1A.0072s0260, SapurV1A.0015s0340, SapurV1A.0549s0130, SapurV1A.0017s1140, SapurV1A.0009s0560, SapurV1A.0172s0240, SapurV1A.4827s0010, SapurV1A.0620s0070, SapurV1A.1468s0010, SapurV1A.0064s0340, SapurV1A.2051s0040, SapurV1A.0403s0020, SapurV1A.0056s0160, SapurV1A.0524s0040, SapurV1A.0454s0050, SapurV1A.0459s0180, SapurV1A.0120s0170, SapurV1A.1636s0010, SapurV1A.0140s0290, SapurV1A.0250s0360,
SapurV1A.1351s0070, SapurV1A.0108s0270, SapurV1A.2032s0010, SapurV1A.2250s0040, SapurV1A.0199s0070, SapurV1A.3763s0010, SapurV1A.0037s0250, SapurV1A.0978s0070, SapurV1A.0771s0050, SapurV1A.0553s0070, SapurV1A.1346s0020, SapurV1A.0163s0230, SapurV1A.1137s0020, SapurV1A.0344s0110, SapurV1A.0053s0780, SapurV1A.0167s0120, SapurV1A.0121s0060, SapurV1A.1556s0030, SapurV1A.0255s0060, SapurV1A.0289s0130, SapurV1A.0626s0180, SapurV1A.0507s0170, SapurV1A.1342s0110, SapurV1A.1271s0080, SapurV1A.0019s0740,
SapurV1A.0872s0050, SapurV1A.3909s0020, SapurV1A.1257s0010, SapurV1A.0246s0050, SapurV1A.0460s0190, SapurV1A.0542s0200, SapurV1A.1699s0030, SapurV1A.1238s0090, SapurV1A.3011s0010, SapurV1A.0923s0170, SapurV1A.3092s0020, SapurV1A.0030s0070, SapurV1A.1225s0120, SapurV1A.1249s0110, SapurV1A.2754s0010, SapurV1A.0207s0280, SapurV1A.1320s0080, SapurV1A.0167s0110, SapurV1A.1090s0010, SapurV1A.0501s0150, SapurV1A.3102s0030, SapurV1A.0281s0140, SapurV1A.0162s0310, SapurV1A.0905s0040, SapurV1A.0180s0260,
SapurV1A.0536s0090, SapurV1A.0126s0100, SapurV1A.0967s0040, SapurV1A.1165s0110, SapurV1A.0113s0210, SapurV1A.0247s0180, SapurV1A.0371s0020, SapurV1A.0632s0030, SapurV1A.0075s0020, SapurV1A.0001s2890, SapurV1A.0306s0250, SapurV1A.0057s0240, SapurV1A.0387s0070, SapurV1A.4206s0010, SapurV1A.0020s0510, SapurV1A.0244s0040, SapurV1A.4036s0010, SapurV1A.0010s1200, SapurV1A.0660s0070, SapurV1A.0096s0390, SapurV1A.0001s2520, SapurV1A.1287s0080, SapurV1A.0492s0010, SapurV1A.1830s0010, SapurV1A.1800s0050,
SapurV1A.0055s0040, SapurV1A.1293s0040, SapurV1A.0632s0140, SapurV1A.0106s0120, SapurV1A.0817s0010, SapurV1A.2290s0010, SapurV1A.0845s0050, SapurV1A.0341s0060, SapurV1A.0645s0010, SapurV1A.0042s0530, SapurV1A.0009s0710, SapurV1A.1172s0050, SapurV1A.2002s0010, SapurV1A.0456s0250, SapurV1A.0014s0930, SapurV1A.3755s0010, SapurV1A.0534s0040, SapurV1A.0053s0110, SapurV1A.1954s0020, SapurV1A.1153s0040, SapurV1A.0327s0040, SapurV1A.0379s0200, SapurV1A.0048s0170, SapurV1A.1200s0030, SapurV1A.0210s0220,
SapurV1A.0071s0010, SapurV1A.0783s0080, SapurV1A.0670s0040, SapurV1A.0506s0130, SapurV1A.0025s0670, SapurV1A.1061s0070, SapurV1A.0061s0510, SapurV1A.0094s0260, SapurV1A.0298s0190, SapurV1A.0083s0010, SapurV1A.0091s0250, SapurV1A.0717s0130, SapurV1A.0587s0110, SapurV1A.0062s0440, SapurV1A.0707s0010, SapurV1A.0268s0330, SapurV1A.0005s0410, SapurV1A.0252s0280, SapurV1A.6468s0010, SapurV1A.0595s0110, SapurV1A.0029s0490, SapurV1A.0529s0110, SapurV1A.0043s0960, SapurV1A.0079s0150, SapurV1A.0621s0060,
SapurV1A.0450s0090, SapurV1A.0414s0060, SapurV1A.2004s0030, SapurV1A.2535s0020, SapurV1A.0435s0060, SapurV1A.1961s0010, SapurV1A.1546s0020, SapurV1A.2189s0030, SapurV1A.0246s0010, SapurV1A.0129s0300, SapurV1A.0488s0050, SapurV1A.1185s0030, SapurV1A.0351s0050, SapurV1A.0324s0210, SapurV1A.0345s0140, SapurV1A.0023s1020, SapurV1A.0384s0160, SapurV1A.0079s0550, SapurV1A.0069s0030, SapurV1A.4816s0010, SapurV1A.0029s0170, SapurV1A.1366s0060, SapurV1A.0619s0070, SapurV1A.0589s0030, SapurV1A.6159s0010,
SapurV1A.0470s0230, SapurV1A.0056s0710, SapurV1A.0773s0070, SapurV1A.0408s0040, SapurV1A.1061s0030, SapurV1A.0958s0190, SapurV1A.4741s0010, SapurV1A.0056s0210, SapurV1A.0923s0160, SapurV1A.0573s0050, SapurV1A.0214s0260, SapurV1A.0878s0030, SapurV1A.1773s0020, SapurV1A.0136s0090, SapurV1A.0943s0090, SapurV1A.1496s0120, SapurV1A.3781s0010, SapurV1A.4368s0010, SapurV1A.1122s0080, SapurV1A.1460s0080, SapurV1A.0426s0050, SapurV1A.0164s0340, SapurV1A.0541s0070, SapurV1A.4616s0010, SapurV1A.1022s0080,
SapurV1A.4786s0010, SapurV1A.0060s0450, SapurV1A.0484s0150, SapurV1A.0125s0540, SapurV1A.3776s0010, SapurV1A.0024s0740, SapurV1A.0300s0020, SapurV1A.0788s0130, SapurV1A.0005s0440, SapurV1A.0716s0160, SapurV1A.2842s0020, SapurV1A.0682s0020, SapurV1A.2147s0020, SapurV1A.0098s0410, SapurV1A.2622s0020, SapurV1A.3209s0010, SapurV1A.0220s0140, SapurV1A.0027s0180, SapurV1A.3262s0010, SapurV1A.0762s0120, SapurV1A.0417s0190, SapurV1A.0901s0090, SapurV1A.0042s0470, SapurV1A.0200s0320, SapurV1A.0034s0710,
SapurV1A.0566s0140, SapurV1A.0542s0060, SapurV1A.0424s0200, SapurV1A.0152s0440, SapurV1A.3478s0020, SapurV1A.0086s0630, SapurV1A.0014s1240, SapurV1A.0056s0730, SapurV1A.0862s0060, SapurV1A.0062s0220, SapurV1A.2713s0030, SapurV1A.0004s0670, SapurV1A.3017s0040, SapurV1A.0002s0950, SapurV1A.0029s0040, SapurV1A.0947s0080, SapurV1A.0220s0070, SapurV1A.0129s0430, SapurV1A.9055s0010, SapurV1A.1218s0060, SapurV1A.0004s0880, SapurV1A.0332s0170, SapurV1A.0115s0050, SapurV1A.0070s0590, SapurV1A.0550s0110,
SapurV1A.0550s0300, SapurV1A.0215s0170, SapurV1A.1683s0100, SapurV1A.0661s0190, SapurV1A.0084s0120, SapurV1A.1573s0020, SapurV1A.1623s0060, SapurV1A.4240s0010, SapurV1A.0060s0050, SapurV1A.0317s0200, SapurV1A.0016s1190, SapurV1A.0002s0570, SapurV1A.0364s0040, SapurV1A.0735s0020, SapurV1A.0120s0050, SapurV1A.0084s0600, SapurV1A.0497s0080, SapurV1A.0253s0150, SapurV1A.0202s0220, SapurV1A.5286s0010, SapurV1A.5424s0010, SapurV1A.0069s0250, SapurV1A.0729s0030, SapurV1A.0294s0290, SapurV1A.0002s0750,
SapurV1A.0901s0020, SapurV1A.1676s0060, SapurV1A.0752s0110, SapurV1A.0687s0050, SapurV1A.0846s0060, SapurV1A.0567s0040, SapurV1A.1416s0010, SapurV1A.0048s0850, SapurV1A.0015s0780, SapurV1A.1447s0010, SapurV1A.0179s0350, SapurV1A.1039s0020, SapurV1A.0676s0160, SapurV1A.1213s0020, SapurV1A.0872s0010, SapurV1A.1258s0120, SapurV1A.1934s0050, SapurV1A.0022s0350, SapurV1A.0411s0250, SapurV1A.0066s0530, SapurV1A.0496s0080, SapurV1A.0345s0030, SapurV1A.0060s0570, SapurV1A.0250s0390, SapurV1A.0878s0070,
SapurV1A.0038s0920, SapurV1A.0180s0130, SapurV1A.0797s0080, SapurV1A.1004s0030, SapurV1A.0592s0080, SapurV1A.0824s0050, SapurV1A.0122s0160, SapurV1A.1333s0020, SapurV1A.1837s0030, SapurV1A.0205s0020, SapurV1A.2556s0030, SapurV1A.0933s0120, SapurV1A.0939s0070, SapurV1A.0464s0160, SapurV1A.0723s0100, SapurV1A.0069s0180, SapurV1A.0689s0080, SapurV1A.0111s0420, SapurV1A.0949s0020, SapurV1A.0171s0030, SapurV1A.0024s0540, SapurV1A.0115s0430, SapurV1A.0028s0330, SapurV1A.0101s0280, SapurV1A.1612s0010,
SapurV1A.0712s0130, SapurV1A.0009s0820, SapurV1A.0038s0140, SapurV1A.0319s0140, SapurV1A.0028s0460, SapurV1A.0176s0350, SapurV1A.0020s0640, SapurV1A.0367s0360, SapurV1A.0254s0010, SapurV1A.0098s0160, SapurV1A.0113s0020, SapurV1A.3266s0010, SapurV1A.1224s0030, SapurV1A.1521s0020, SapurV1A.1327s0100, SapurV1A.1293s0050, SapurV1A.0480s0080, SapurV1A.0434s0080, SapurV1A.0241s0230, SapurV1A.0021s0550, SapurV1A.0971s0180, SapurV1A.1112s0070, SapurV1A.1472s0060, SapurV1A.0089s0630, SapurV1A.0814s0010,
SapurV1A.0449s0070, SapurV1A.0154s0060, SapurV1A.0199s0260, SapurV1A.0374s0010, SapurV1A.0596s0020, SapurV1A.0632s0120, SapurV1A.0391s0170, SapurV1A.0515s0010, SapurV1A.0223s0290, SapurV1A.0182s0250, SapurV1A.0442s0300, SapurV1A.0034s0140, SapurV1A.1481s0040, SapurV1A.0149s0220, SapurV1A.3756s0010, SapurV1A.0045s0510, SapurV1A.1396s0050, SapurV1A.2005s0040, SapurV1A.0144s0190, SapurV1A.0413s0110, SapurV1A.0063s0200, SapurV1A.0630s0110, SapurV1A.0092s0630, SapurV1A.0019s0750, SapurV1A.0253s0230,
SapurV1A.0810s0180, SapurV1A.0218s0210, SapurV1A.0059s0510, SapurV1A.0042s0180, SapurV1A.1412s0080, SapurV1A.0511s0010, SapurV1A.0428s0130, SapurV1A.0086s0110, SapurV1A.0011s0340, SapurV1A.1182s0040, SapurV1A.1870s0040, SapurV1A.0049s0070, SapurV1A.4108s0010, SapurV1A.0137s0080, SapurV1A.0059s0720, SapurV1A.0552s0030, SapurV1A.0074s0110, SapurV1A.0698s0010, SapurV1A.1408s0030, SapurV1A.0005s0270, SapurV1A.1006s0040, SapurV1A.1847s0040, SapurV1A.4701s0010, SapurV1A.0071s0200, SapurV1A.0059s0060

Regulon: SapurV1A.0829s0180 targets
